5-phospho-alpha-D-ribose 1-diphosphate biosynthesis in Photorhabdus australis subsp. thailandensis

Class: Metabolic intermediate biosynthesis. Proteins placed by automatic annotation (unreviewed entries).

Sub-pathway: 5-phospho-alpha-D-ribose 1-diphosphate from D-ribose 5-phosphate (route I)
Step 1 of 1: ribose-phosphate diphosphokinase (EC 2.7.6.1). Genes: prs (Ppb6_03645, A0A1C0TZH9)
  D-ribose 5-phosphate + ATP = 5-phospho-alpha-D-ribose 1-diphosphate + AMP + H(+) [RHEA:15609]

Not placed at a step:
Member: phosphopentomutase (EC 5.4.2.7). Genes: deoB (Ppb6_03944, A0A1C0TYU9)
  2-deoxy-alpha-D-ribose 1-phosphate = 2-deoxy-D-ribose 5-phosphate [RHEA:27658]
  alpha-D-ribose 1-phosphate = D-ribose 5-phosphate [RHEA:18793]
